Organism: Arabidopsis thaliana
Source: MapMan bin assignment (PLAZA 5.0)

Genes assigned to this bin (1):
- petB (cytochrome b6)

MapMan bin: Photosynthesis > photophosphorylation > cytochrome b6/f complex > apocytochrome b component PetB
Identifier: 1.1.2.2
Parent bin: Photosynthesis > photophosphorylation > cytochrome b6/f complex
